One subsystem of Gut microbiome atlas model msp_1021, a genome-scale metabolic model of Clostridia bacterium CIM:MAG 232 (metagenomic species pangenome msp_1021): 3 reactions.
The model file names no subsystems; reactions are grouped by the subsystem or pathway that their identifiers have in BiGG, VMH, KEGG or MetaCyc, so a group may be only a fragment of its pathway.

1. 4-Nitrophenyl phosphate phosphohydrolase, EC 3.1.3.1, 3.1.3.2, 3.1.3.41
   H2O + 4-Nitrophenyl phosphate -> Phosphate + H+ + PNP  (cytosol)

2. NADPH:p-benzoquinone oxidoreductase, EC 1.6.5.6, 1.6.5.2
   NADPH + H+ + Chinone -> NADP + Quinol  (cytosol)

3. Acylamide aminohydrolase, EC 3.5.1.4
   H2O + Benzamide -> NH3 + Benzoate  (cytosol)

Subsystem: Aminobenzoate degradation